Biosynthesis of various plant secondary metabolites - Xenorhabdus doucetiae
KEGG pathway xdo00999
Organism: Xenorhabdus doucetiae (Prokaryotes > Bacteria > Enterobacteria > Xenorhabdus)
Projected from a reference pathway through KEGG orthologs, so not all of it need apply to this organism.
Class: Metabolism > Biosynthesis of other secondary metabolites

Reactions
L-Methionine => S-Adenosyl-L-methionine. Orthophosphate + Diphosphate + S-Adenosyl-L-methionine <=> ATP + L-Methionine + H2O (R00177, EC 2.5.1.6). Catalysed by S-adenosylmethionine synthetase: metK (XDD1_3138).
3-Dehydroshikimate => 3,5-Dehydroshikimate. 3-Dehydroshikimate + NADP+ <=> 3,5-Dehydroshikimate + NADPH + H+ (R12885, EC 1.1.1.25). Catalysed by shikimate dehydrogenase: aroE (XDD1_0317).
